7-cyano-7-deazaguanine biosynthesis in Aliarcobacter butzleri RM4018

Class: Purine metabolism. Proteins placed by automatic annotation (unreviewed entries).

Member: 6-carboxytetrahydropterin synthase (EC 4.1.2.50). Genes: Abu_2060 (A8EWF4)
  7,8-dihydroneopterin 3'-triphosphate + H2O = 6-carboxy-5,6,7,8-tetrahydropterin + triphosphate + acetaldehyde + 2 H(+) [RHEA:27966]
Member: 7-carboxy-7-deazaguanine synthase (EC 4.3.99.3). Genes: queE (Abu_2059, A8EWF3)
  6-carboxy-5,6,7,8-tetrahydropterin + H(+) = 7-carboxy-7-carbaguanine + NH4(+) [RHEA:27974]
